KBase model GCF_000017845.1: Valine, leucine and isoleucine degradation
Organism: Crocosphaera subtropica ATCC 51142
3 reactions and 1 gene.
The model file names no subsystems; reactions are grouped by the subsystem or pathway that their identifiers have in BiGG, VMH, KEGG or MetaCyc, so a group may be only a fragment of its pathway.

1. L-Isoleucine:2-oxoglutarate aminotransferase (rxn01575_c0), EC 2.6.1.42
   2-Oxoglutarate + L-Isoleucine <-> L-Glutamate + 3MOP  (cytosol)
   Genes: CCE_RS07635

2. L-Valine:2-oxoglutarate aminotransferase (rxn00903_c0), EC 2.6.1.42, 2.6.1.6
   2-Oxoglutarate + L-Valine <-> L-Glutamate + 3-Methyl-2-oxobutanoate  (cytosol)
   Genes: CCE_RS07635

3. L-Leucine:2-oxoglutarate aminotransferase (rxn00806_c0), EC 2.6.1.42, 2.6.1.6, 2.6.1.67
   2-Oxoglutarate + L-Leucine <-> L-Glutamate + 4MOP  (cytosol)
   Genes: CCE_RS07635